# Pantothenate and CoA biosynthesis - Massilia varians
KEGG pathway mvar00770
Organism: Massilia varians (Prokaryotes > Bacteria > Betaproteobacteria > Massilia)
The steps and any description are KEGG's general ones. This genome's genes are matched to them by orthology.
Class: Metabolism > Metabolism of cofactors and vitamins

## Coenzyme A biosynthesis, pantothenate => CoA (module M00120, complete in this genome)
(1) Pantothenate => D-4'-Phosphopantothenate. ATP + Pantothenate <=> ADP + D-4'-Phosphopantothenate (R03018, EC 2.7.1.33). Catalysed by type III pantothenate kinase: coaX (MasN3_10260).
(2) D-4'-Phosphopantothenate => (R)-4'-Phosphopantothenoyl-L-cysteine. CTP + D-4'-Phosphopantothenate + L-Cysteine <=> CMP + Diphosphate + (R)-4'-Phosphopantothenoyl-L-cysteine (R04231, EC 6.3.2.5). Catalysed by phosphopantothenoylcysteine decarboxylase / phosphopantothenate---cysteine ligase: coaBC (MasN3_41680).
(3) (R)-4'-Phosphopantothenoyl-L-cysteine => Pantetheine 4'-phosphate. (R)-4'-Phosphopantothenoyl-L-cysteine <=> Pantetheine 4'-phosphate + CO2 (R03269, EC 4.1.1.36). Catalysed by phosphopantothenoylcysteine decarboxylase / phosphopantothenate---cysteine ligase: coaBC.
(4) Pantetheine 4'-phosphate <=> Dephospho-CoA. ATP + Pantetheine 4'-phosphate <=> Diphosphate + Dephospho-CoA (R03035, EC 2.7.7.3). Catalysed by pantetheine-phosphate adenylyltransferase: coaD (MasN3_02440).
(5) Dephospho-CoA => CoA. ATP + Dephospho-CoA <=> ADP + CoA (R00130, EC 2.7.1.24). Catalysed by dephospho-CoA kinase: coaE (MasN3_12630).

## Pyrimidine degradation, uracil => beta-alanine, thymine => 3-aminoisobutanoate (module M00046, complete in this genome)
(1) Uracil <=> 5,6-Dihydrouracil. 5,6-Dihydrouracil + NAD+ <=> Uracil + NADH + H+ (R00977, EC 1.3.1.1). Catalysed by dihydropyrimidine dehydrogenase (NAD+) subunit PreT: MasN3_13330; dihydropyrimidine dehydrogenase (NAD+) subunit PreA: MasN3_13340.
(2) 5,6-Dihydrouracil => 3-Ureidopropionate. 5,6-Dihydrouracil + H2O <=> 3-Ureidopropionate (R02269, EC 3.5.2.2). Catalysed by dihydropyrimidinase: dht (MasN3_13360).
(3) 3-Ureidopropionate => beta-Alanine. 3-Ureidopropionate + H2O <=> beta-Alanine + CO2 + Ammonia (R00905, EC 3.5.1.6). Catalysed by beta-ureidopropionase / N-carbamoyl-L-amino-acid hydrolase: MasN3_13370, MasN3_13390.
(4) New starting compound: Thymine => (R)-5,6-Dihydrothymine. (R)-5,6-Dihydrothymine + NAD+ <=> Thymine + NADH + H+ (R11026, EC 1.3.1.1). Catalysed by dihydropyrimidine dehydrogenase (NAD+) subunit PreT: MasN3_13330; dihydropyrimidine dehydrogenase (NAD+) subunit PreA: MasN3_13340.
(5) (R)-5,6-Dihydrothymine => (R)-3-Ureidoisobutyrate. (R)-5,6-Dihydrothymine + H2O <=> (R)-3-Ureidoisobutyrate (R03055, EC 3.5.2.2). Catalysed by dihydropyrimidinase: dht.
(6) (R)-3-Ureidoisobutyrate => (R)-3-Amino-2-methylpropanoate. (R)-3-Ureidoisobutyrate + H2O <=> (R)-3-Amino-2-methylpropanoate + CO2 + Ammonia (R04666, EC 3.5.1.6). Catalysed by beta-ureidopropionase / N-carbamoyl-L-amino-acid hydrolase: MasN3_13370, MasN3_13390.

## Pantothenate biosynthesis, valine/L-aspartate => pantothenate (module M00119, partly present)
(1) L-Valine <=> 3-Methyl-2-oxobutanoic acid. L-Valine + 2-Oxoglutarate <=> 3-Methyl-2-oxobutanoic acid + L-Glutamate (R01214, EC 2.6.1.42). Catalysed by branched-chain amino acid aminotransferase: MasN3_19000.
(2) 3-Methyl-2-oxobutanoic acid => 2-Dehydropantoate. 5,10-Methylenetetrahydrofolate + 3-Methyl-2-oxobutanoic acid + H2O <=> Tetrahydrofolate + 2-Dehydropantoate (R01226, EC 2.1.2.11). Catalysed by 3-methyl-2-oxobutanoate hydroxymethyltransferase: panB (MasN3_47280).
(3) 2-Dehydropantoate <=> (R)-Pantoate. Reaction R02472. No gene is listed for this step.
(4) New starting compound: L-Aspartate => beta-Alanine. Reaction R00489. No gene is listed for this step.
(5) (R)-Pantoate + beta-Alanine => Pantothenate. ATP + (R)-Pantoate + beta-Alanine <=> AMP + Diphosphate + Pantothenate (R02473, EC 6.3.2.1). Catalysed by pantoate--beta-alanine ligase: panC (MasN3_34390).

## Further reactions
- 3-Aminopropanal => beta-Alanine. 3-Aminopropanal + NAD+ + H2O <=> beta-Alanine + NADH + H+ (R00904, EC 1.2.1.3). Catalysed by aldehyde dehydrogenase (NAD+): MasN3_13200.
- CoA + Apo-[acyl-carrier protein] => Acyl-carrier protein + Adenosine 3',5'-bisphosphate. CoA + Apo-[acyl-carrier protein] <=> Adenosine 3',5'-bisphosphate + Acyl-carrier protein (R01625, EC 2.7.8.7). Catalysed by holo-[acyl-carrier protein] synthase: acpS (MasN3_33850).
- Pyruvate => (S)-2-Acetolactate. (S)-2-Acetolactate + CO2 <=> 2 Pyruvate (R00226, EC 2.2.1.6). Catalysed by acetolactate synthase I/II/III large subunit: MasN3_12240, ilvI (MasN3_36190); acetolactate synthase I/III small subunit: ilvH (MasN3_36180).
- (S)-2-Acetolactate => (R)-2,3-Dihydroxy-3-methylbutanoate. (R)-2,3-Dihydroxy-3-methylbutanoate + NADP+ <=> (S)-2-Acetolactate + NADPH + H+ (R04439, EC 1.1.1.86). Catalysed by ketol-acid reductoisomerase: ilvC_1 (MasN3_12760), ilvC_2 (MasN3_36170).
- (R)-2,3-Dihydroxy-3-methylbutanoate => 3-Methyl-2-oxobutanoic acid. (R)-2,3-Dihydroxy-3-methylbutanoate <=> 3-Methyl-2-oxobutanoic acid + H2O (R04441, EC 4.2.1.9). Catalysed by dihydroxy-acid dehydratase: ilvD1 (MasN3_44890).
- Pantetheine => Pantetheine 4'-phosphate. ATP + Pantetheine <=> ADP + Pantetheine 4'-phosphate (R02971, EC 2.7.1.33). Catalysed by type III pantothenate kinase: coaX.
- N-((R)-Pantothenoyl)-L-cysteine => (R)-4'-Phosphopantothenoyl-L-cysteine. ATP + N-((R)-Pantothenoyl)-L-cysteine <=> ADP + (R)-4'-Phosphopantothenoyl-L-cysteine (R04391, EC 2.7.1.33). Catalysed by type III pantothenate kinase: coaX.

## Modules complete in this genome
- Valine/isoleucine biosynthesis, pyruvate => valine / 2-oxobutanoate => isoleucine (M00019)
- Pyrimidine degradation, uracil => beta-alanine, thymine => 3-aminoisobutanoate (M00046)
- Coenzyme A biosynthesis, pantothenate => CoA (M00120)
